Organism: Chromochloris zofingiensis
Source: CzofingiensisCyc enzyme list, placed on PMN pathways by enzyme name (computationally predicted pathway/genome database)

Reaction steps:
1. protoheme + 3 dioxygen + 6 reduced ferredoxin [iron-sulfur] cluster + 8 H+ => biliverdin-IX-α + Fe2+ + carbon monoxide + 6 oxidized ferredoxin [iron-sulfur] cluster + 3 H2O (EC 1.14.15.20)
   enzyme: heme oxygenase, encoded by Cz04g13150, UNPLg00457, UNPLg00465, Cz12g15230
2. biliverdin-IX-α + 2 reduced ferredoxin [iron-sulfur] cluster + 2 H+ => (3Z)-phytochromobilin + 2 oxidized ferredoxin [iron-sulfur] cluster (EC 1.3.7.4)
   no enzyme is linked to this step in the database
3. (3Z)-phytochromobilin => (3E)-phytochromobilin (EC 5.2.1)
   no enzyme is linked to this step in the database

Genes (4): Cz04g13150, UNPLg00457, UNPLg00465, Cz12g15230

Pathway name: phytochromobilin biosynthesis

Identifier: PWY-7170
Pathway class: Cofactor, Carrier, and Vitamin Biosynthesis
Linked pathways: protoheme -> heme b biosynthesis I (aerobic)
Evidence in the reference record: experimental
References: PMID 16428602

Summary (from the reference record of this pathway):
Phytochromes are photoreceptors that respond to red and far-red light in photosynthetic organisms. Phytochromes are dimeric proteins with each monomer covalently attached with a bilin chromophore [PMID 16387836, 20534495]. The plant bilin chromophore (3E)-phytochromobilin is synthesized from heme in the chloroplast. The assembly of phytochrome occurs in the cytoplasm. The committed step in phytochromobilin biosynthesis is catalyzed by heme oxygenase (HO). Although HOs with other regiospecificities were known from bacteria and insects, the Arabidopsis HOs were shown to only produce biliverdin (BV) IXalpha isomer from heme [PMID 19860740]. BV is subsequently reduced in plants to (3Z)- and (3E)-phytochromobilin [PMID 7744741]. It's not clear whether the isomerization of (3Z) to (3E)-phytochromobilin is enzyme catalyzed or spontaneous. Different BV reductases with unique double bond specificities found in different organisms divert BV to distinct end products, such as bilirubin in mammals, phycocyanobilin and phycoerythrobilin in cyanobacteria and red algae, and phytochromobilin in plants and green algae [PMID 11283349].
